A KEGG organism pathway
Organism: Proteus mirabilis BB2000 (Prokaryotes > Bacteria > Enterobacteria > Proteus)
Genes are placed on KEGG's reference pathway by orthology. The organism may not use every step.

Reaction sequence 1 (genes listed for only part of it)
Step 1: D-Glucose 1-phosphate => dTDP-glucose. dTTP + D-Glucose 1-phosphate <=> Diphosphate + dTDP-glucose (R02328, EC 2.7.7.24). Catalysed by glucose-1-phosphate thymidylyltransferase: rffH (BB2000_3353), rffH (BB2000_3213).
Step 2: dTDP-glucose => dTDP-4-oxo-6-deoxy-D-glucose. dTDP-glucose <=> dTDP-4-oxo-6-deoxy-D-glucose + H2O (R06513, EC 4.2.1.46). Catalysed by dTDP-glucose 4,6-dehydratase: rffG (BB2000_3352).
Step 3: dTDP-4-oxo-6-deoxy-D-glucose <=> dTDP-4-dehydro-beta-L-rhamnose (R06514, EC 5.1.3.13). Catalysed by dTDP-4-dehydrorhamnose 3,5-epimerase: BB2000_3212.
Step 4: dTDP-4-dehydro-beta-L-rhamnose => dTDP-L-rhamnose. Reaction R02777. No gene is listed for this step.

Further reactions
- D-Glucose 1-phosphate <=> D-Glucose 6-phosphate (R08639, EC 5.4.2.2). Catalysed by phosphoglucomutase: pgm (BB2000_0618).
- 1D-myo-Inositol 3-phosphate => myo-Inositol. 1D-myo-Inositol 3-phosphate + H2O <=> myo-Inositol + Orthophosphate (R01187, EC 3.1.3.25). Catalysed by myo-inositol-1(or 4)-monophosphatase: suhB (BB2000_1979).

The pathway described above: Streptomycin biosynthesis - Proteus mirabilis BB2000
KEGG pathway pmib00521
Class: Metabolism > Biosynthesis of other secondary metabolites

Streptomycin is an aminocyclitol-aminoglycoside antibiotic produced by Streptomyces griseus. Streptomycin consists of aminocyclitol (streptidine), 6-deoxyhexose (streptose), and N-methyl-L-glucosamine moieties, which are formed by independent biosynthetic pathways. All of the moieties are derived from D-glucose. The streptidine moiety is synthesized via myo-inositol, which is then oxidized at C-1 and transaminated to give scyllo-inosamine. After phosphorylation, the compound is transamidinated by arginine. The same procedure is repeated at the C-3 position. The streptose moiety is made from D-glucose via a dTDP-glucose pathway. The exact biosynthetic route for the N-methyl-L-glucosamine moiety is unknown, though the biosynthetic gene cluster have been proposed.
